EMBL GEMs Marinobacterium litorale DSM 23545: Sterol Biosynthesis
Organism: Marinobacterium litorale DSM 23545
6 reactions and 3 genes.
The model file names no subsystems; reactions are grouped by the subsystem or pathway that their identifiers have in BiGG, VMH, KEGG or MetaCyc, so a group may be only a fragment of its pathway.

reaction | equation | compartment | EC | gene rule | PMID
Mevalonate kinase  atp | ATP + R Mevalonate -> ADP + H+ + R 5 Phosphomevalonate | cytosol | 2.7.1.36 | WP_036232459.1 or WP_051298539.1 | -
Phosphomevalonate kinase | ATP + R 5 Phosphomevalonate -> ADP + R 5 Diphosphomevalonate | cytosol | 2.7.4.2 | - | -
Diphosphomevalonate decarboxylase | ATP + R 5 Diphosphomevalonate -> ADP + CO2 + Isopentenyl diphosphate + Phosphate | cytosol | 4.1.1.33 | WP_027852824.1 | -
Mevalonate kinase  ctp | CTP + R Mevalonate -> CDP + H+ + R 5 Phosphomevalonate | cytosol | 2.7.1.36 | WP_036232459.1 | -
Mevalonate kinase  gtp | GTP + R Mevalonate -> GDP + H+ + R 5 Phosphomevalonate | cytosol | 2.7.1.36 | WP_036232459.1 | -
Mevalonate kinase  utp | UTP + R Mevalonate -> H+ + UDP + R 5 Phosphomevalonate | cytosol | 2.7.1.36 | WP_036232459.1 | -

Genes: WP_027852824.1, WP_036232459.1, WP_051298539.1